# Bacterial secretion system - Nitratiruptor sp. SB155-2
KEGG pathway nis03070
Organism: Nitratiruptor sp. SB155-2 (Prokaryotes > Bacteria > Campylobacterota > Nitratiruptor)
The steps and any description are KEGG's general ones. This genome's genes are matched to them by orthology.
Class: Environmental Information Processing > Membrane transport

## Genes
NIS_1010: general secretory pathway protein E [K02454; EC 7.4.2.8]
secA (NIS_0830): preprotein translocase subunit A [K03070; EC 7.4.2.8]
secD (NIS_1466): preprotein translocase subunit SecD [K03072]
secE (NIS_0262): preprotein translocase subunit SecE [K03073]
secF (NIS_1465): preprotein translocase subunit SecF [K03074]
NIS_1841: preprotein translocase subunit SecG [K03075]
secY (NIS_0242): preprotein translocase subunit SecY [K03076]
ffh (NIS_1505): signal recognition particle protein [K03106; EC 3.6.5.4]
NIS_1056: fused signal recognition particle receptor [K03110]
NIS_1496: sec-independent protein translocase protein TatA [K03116]
NIS_1144: sec-independent protein translocase protein TatB [K03117]
tatC (NIS_1145): sec-independent protein translocase protein TatC [K03118]
NIS_1467: preprotein translocase subunit YajC [K03210]
NIS_0881: YidC/Oxa1 family membrane protein insertase [K03217]
NIS_1719: hypothetical protein [K12340]
